A KEGG organism pathway
Organism: Vibrio parahaemolyticus UCM-V493 (Prokaryotes > Bacteria > other Gammaproteobacteria > Vibrio)
Genes are placed on KEGG's reference pathway by orthology. The organism may not use every step.

Reaction sequence 1
(1) D-Erythrose 4-phosphate <=> 4-Phospho-D-erythronate. D-Erythrose 4-phosphate + NAD+ + H2O <=> 4-Phospho-D-erythronate + NADH + H+ (R01825, EC 1.2.1.72). Catalysed by D-erythrose 4-phosphate dehydrogenase: VPUCM_2684.
(2) 4-Phospho-D-erythronate <=> 2-Oxo-3-hydroxy-4-phosphobutanoate. 4-Phospho-D-erythronate + NAD+ <=> 2-Oxo-3-hydroxy-4-phosphobutanoate + NADH + H+ (R04210, EC 1.1.1.290). Catalysed by erythronate-4-phosphate dehydrogenase: VPUCM_2282.
(3) 2-Oxo-3-hydroxy-4-phosphobutanoate <=> O-Phospho-4-hydroxy-L-threonine. O-Phospho-4-hydroxy-L-threonine + 2-Oxoglutarate <=> 2-Oxo-3-hydroxy-4-phosphobutanoate + L-Glutamate (R05085, EC 2.6.1.52). Catalysed by phosphoserine aminotransferase: VPUCM_1971.
(4) O-Phospho-4-hydroxy-L-threonine => 2-Amino-3-oxo-4-phosphonooxybutyrate. O-Phospho-4-hydroxy-L-threonine + NAD+ <=> 2-Amino-3-oxo-4-phosphonooxybutyrate + NADH + H+ (R05681, EC 1.1.1.262). Catalysed by 4-hydroxythreonine-4-phosphate dehydrogenase: VPUCM_0359.
(5) 2-Amino-3-oxo-4-phosphonooxybutyrate => 3-Amino-2-oxopropyl phosphate. 2-Amino-3-oxo-4-phosphonooxybutyrate <=> 3-Amino-2-oxopropyl phosphate + CO2 (R07406, EC 1.1.1.262). Catalysed by 4-hydroxythreonine-4-phosphate dehydrogenase: VPUCM_0359.
(6) 3-Amino-2-oxopropyl phosphate => Pyridoxine phosphate. 3-Amino-2-oxopropyl phosphate + 1-Deoxy-D-xylulose 5-phosphate <=> Pyridoxine phosphate + Orthophosphate + 2 H2O (R05838, EC 2.6.99.2). Catalysed by pyridoxine 5-phosphate synthase: VPUCM_2655.
(7) Pyridoxine phosphate => Pyridoxal phosphate. Pyridoxine phosphate + Oxygen <=> Hydrogen peroxide + Pyridoxal phosphate (R00278, EC 1.4.3.5). Catalysed by pyridoxamine 5'-phosphate oxidase: VPUCM_21534.

Further reactions
* O-Phospho-4-hydroxy-L-threonine => 4-Hydroxy-L-threonine. O-Phospho-4-hydroxy-L-threonine + H2O <=> 4-Hydroxy-L-threonine + Orthophosphate (R05086, EC 4.2.3.1). Catalysed by threonine synthase: VPUCM_0487.
* Pyridoxal => Pyridoxal phosphate. ATP + Pyridoxal <=> ADP + Pyridoxal phosphate (R00174, EC 2.7.1.35). Catalysed by pyridoxine kinase: VPUCM_21454.
* Pyridoxal phosphate => Pyridoxal. Pyridoxal phosphate + H2O <=> Pyridoxal + Orthophosphate (R00173, EC 3.1.3.74). Catalysed by sugar-phosphatase / pyridoxal phosphatase: VPUCM_3059.
* Pyridoxine <=> Pyridoxal. Pyridoxine + Oxygen <=> Pyridoxal + Hydrogen peroxide (R01711, EC 1.4.3.5). Catalysed by pyridoxamine 5'-phosphate oxidase: VPUCM_21534.
* Pyridoxine => Pyridoxine phosphate. ATP + Pyridoxine <=> ADP + Pyridoxine phosphate (R01909, EC 2.7.1.35). Catalysed by pyridoxine kinase: VPUCM_21454.
* Pyridoxine phosphate => Pyridoxine. Pyridoxine + Orthophosphate <=> Pyridoxine phosphate + H2O (R01911, EC 3.1.3.74). Catalysed by sugar-phosphatase / pyridoxal phosphatase: VPUCM_3059.
* Pyridoxamine phosphate => Pyridoxal phosphate. Pyridoxamine phosphate + H2O + Oxygen <=> Pyridoxal phosphate + Ammonia + Hydrogen peroxide (R00277, EC 1.4.3.5). Catalysed by pyridoxamine 5'-phosphate oxidase: VPUCM_21534.
* Pyridoxamine <=> Pyridoxal. Pyridoxamine + H2O + Oxygen <=> Pyridoxal + Ammonia + Hydrogen peroxide (R01710, EC 1.4.3.5). Catalysed by pyridoxamine 5'-phosphate oxidase: VPUCM_21534.
* Pyridoxamine => Pyridoxamine phosphate. ATP + Pyridoxamine <=> ADP + Pyridoxamine phosphate (R02493, EC 2.7.1.35). Catalysed by pyridoxine kinase: VPUCM_21454.

The pathway described above: Vitamin B6 metabolism - Vibrio parahaemolyticus UCM-V493
KEGG pathway vph00750
Class: Metabolism > Metabolism of cofactors and vitamins

Modules complete in this genome
* Pyridoxal phosphate biosynthesis, erythrose-4P => pyridoxal-P (M00124)
